Organism: Pantoea coffeiphila. Proteins placed by automatic annotation (unreviewed entries).

Member: acyl phosphate:glycerol-3-phosphate acyltransferase (EC 2.3.1.275). Genes: plsY (CQW29_09740, A0A2S9IDF8)
  an acyl phosphate + sn-glycerol 3-phosphate = a 1-acyl-sn-glycero-3-phosphate + phosphate [RHEA:34075]
Member: phosphate acyltransferase (EC 2.3.1.274). Genes: plsX (CQW29_11185, A0A2S9ICN7)
  a fatty acyl-[ACP] + phosphate = an acyl phosphate + holo-[ACP] [RHEA:42292]

Pathway: phospholipid metabolism (lipid metabolism) in Pantoea coffeiphila.
